Fyn
Organism: Rattus norvegicus (translated from human by orthology)
Evidence: text mining, prediction, high-throughput screens or automatic expansion of pathway diagrams; not curated as such by hand
Identifier: A0A8I6A612

Text-mined or predicted regulation:
Lck acts on Fyn [NetworKIN, Sparser; PMID 17570479, 33425916]
Amph acts on Fyn [Sparser; PMID 30419241]
Gsk3b acts on Fyn [REACH, Sparser; PMID 26122708]
Insr acts on Fyn [NetworKIN; PMID 17570479]
Lep (Leptin) acts on Fyn [Sparser; PMID 19888448]
Sod3 (Extracellular superoxide dismutase [Cu-Zn]) acts on Fyn [REACH; PMID 25751262]
Signalling regulators without a cited paper, each acts on Fyn: Prkacb [Reactome]
A0A0G2JSI8 regulates transcription of Fyn [HTRIdb, ReMap, DoRothEA confidence D; PMID 20610535]
Egr1 induces transcription of Fyn [ExTRI, GEREDB, PAZAR, ReMap, DoRothEA confidence B; PMID 19131339]
Sp1 (Transcription factor Sp1) induces transcription of Fyn [ExTRI, GEREDB, ReMap, DoRothEA confidence D; PMID 19131339]
Transcription factors without a cited paper, each regulates transcription of Fyn: A0A0G2JXN7, A0A0G2K331, A0A8I5ZPH2, A0A8I5ZW83, A0A8I5ZY95, A0A8I6ADX8, A0A8I6AMA1, A6HB98, A6HID6, A6HL66, A6IHU9, A6ILF7, A6IUK8, A6JL60, A6K2T4, A6K7B1, Arid3a, Arnt, Ascl1, Atf2, Atf7, B0BMU5, Batf, Bcl11a, Bcl6, Bhlhe40, Brf2, Cdx2, Creb1, Crem, Etv6, Foxm1, Gata6, Hmbox1, Irf3, Jun, Jund, Maf, Mafb, Maff, Mafg, Max, Maz, Mef2a, Mef2c, Meis1, Meis2, Mxi1, Nfe2, Nfic, Nfya, Nme2, Nr4a1, Pax5, Pdx1, Pknox1, Pou4f2, Prox1, Rara, Rbpj, Rela, Runx2, Smad1, Sox10, Sp2, Tcf12, Tcf7, Tead4, Terf2, Yy1, Znf143, Znf24 [ReMap, DoRothEA confidence D]; A0A8I5ZMQ8, Gata2, Gata3, Hnf4a, Mitf [PAZAR, ReMap, DoRothEA confidence B]; A6HIJ2, A6KCI3, Cebpb, Cebpd, Eomes, Foxp1, Foxp2 [JASPAR, ReMap, DoRothEA confidence C]; A6I0N3, Gata1, Myod1, Q6MG87 [HOCOMOCO, ReMap, DoRothEA confidence C]; E2f4, Fos, Foxa1, Prdm14, Tfap2c, Zfp263 [PAZAR, DoRothEA confidence D]; Ebf1 [ARACNe-GTEx, ENCODE-proximal, ReMap, DoRothEA confidence C]; Ep300 [ENCODE-distal]; Erg, Nr2f2, Stat5b, Tal1, Twist1, Zeb2 [ARACNe-GTEx, ReMap, DoRothEA confidence C]; Esr1 [HOCOMOCO, PAZAR, DoRothEA confidence C]; Ets1 [ARACNe-GTEx, PAZAR, ReMap, DoRothEA confidence B]; Foxo1 [ARACNe-GTEx, HOCOMOCO, JASPAR, ReMap, DoRothEA confidence B]; Nfatc1 [ARACNe-GTEx, JASPAR, ReMap, DoRothEA confidence B]; Nfkb1 [RegNetwork, TRED, DoRothEA confidence D]; Nfyb [ENCODE-proximal]; Runx1 [HOCOMOCO, JASPAR, ReMap, DoRothEA confidence C]; Runx3 [ARACNe-GTEx, HOCOMOCO, ReMap, DoRothEA confidence B]; Spi1 [ENCODE-proximal, PAZAR, ReMap, DoRothEA confidence B]